# Aminobenzoate degradation - Sphingorhabdus sp. YGSMI21
KEGG pathway sphy00627
Organism: Sphingorhabdus sp. YGSMI21 (Prokaryotes > Bacteria > Alphaproteobacteria > Sphingorhabdus)
Derived from the reference map by orthology, which does not show that the pathway is active here.
Class: Metabolism > Xenobiotics biodegradation and metabolism

## Reactions
* Anthranilate => Catechol. Anthranilate + Oxygen + NADH + H+ <=> Catechol + Ammonia + CO2 + NAD+ (R00823, EC 1.14.12.1). Catalysed by anthranilate 1,2-dioxygenase large subunit: CHN51_06895, CHN51_06930, CHN51_07060; anthranilate 1,2-dioxygenase small subunit: CHN51_06900, CHN51_06935.
* Anthranilate => Catechol. Anthranilate + Oxygen + NADPH + H+ <=> Catechol + Ammonia + CO2 + NADP+ (R00825, EC 1.14.12.1). Catalysed by anthranilate 1,2-dioxygenase large subunit: CHN51_06895, CHN51_06930, CHN51_07060; anthranilate 1,2-dioxygenase small subunit: CHN51_06900, CHN51_06935.
* 4-Hydroxy-3-methoxy-benzaldehyde => Vanillate. 4-Hydroxy-3-methoxy-benzaldehyde + NAD+ + H2O <=> Vanillate + NADH + H+ (R05699, EC 1.2.1.67). Catalysed by vanillin dehydrogenase: CHN51_06860.
* Vanillate => 3,4-Dihydroxybenzoate. Vanillate + Oxygen + NADH + H+ <=> 3,4-Dihydroxybenzoate + NAD+ + H2O + Formaldehyde (R05274, EC 1.14.13.82). Catalysed by vanillate monooxygenase: CHN51_00900.
* 3,4-Dihydroxybenzoate => 4-Carboxy-2-hydroxymuconate semialdehyde. 3,4-Dihydroxybenzoate + Oxygen <=> 4-Carboxy-2-hydroxymuconate semialdehyde (R01632, EC 1.13.11.8). Catalysed by protocatechuate 4,5-dioxygenase, alpha chain: ligA (CHN51_00895); protocatechuate 4,5-dioxygenase, beta chain: CHN51_00890.
* Links Ferulate and Feruloyl-CoA. Ferulate + CoA + ATP <=> Feruloyl-CoA + Products of ATP breakdown (R05744, EC 6.2.1.34). Catalysed by trans-feruloyl-CoA synthase: CHN51_12620.
* Phenol => 4-Hydroxybenzoate. 4-Hydroxybenzoate <=> Phenol + CO2 (R01238, EC 4.1.1.61). Catalysed by vanillate/4-hydroxybenzoate decarboxylase subunit C: CHN51_06855; flavin prenyltransferase: CHN51_06875; vanillate/4-hydroxybenzoate decarboxylase subunit D: CHN51_06850.
* Nitrobenzene => Catechol. Nitrobenzene + Oxygen + NADH + H+ <=> Catechol + Nitrite + NAD+ (R07706, EC 1.14.12.23). Catalysed by naphthalene 1,2-dioxygenase subunit alpha: CHN51_07270.
* Crotonoyl-CoA => (S)-3-Hydroxybutanoyl-CoA. (S)-3-Hydroxybutanoyl-CoA <=> Crotonoyl-CoA + H2O (R03026, EC 4.2.1.17). Catalysed by enoyl-CoA hydratase: CHN51_12160.
* Thiobenzamide => Thiobenzamide S-oxide. Thiobenzamide + Oxygen + NADPH + H+ <=> Thiobenzamide S-oxide + NADP+ + H2O (R07836, EC 1.14.13.-). Catalysed by monooxygenase: CHN51_09705, CHN51_09715.
* Thiobenzamide S-oxide => Thiobenzamide S,S-dioxide. Thiobenzamide S-oxide + NADPH + H+ + Oxygen <=> Thiobenzamide S,S-dioxide + NADP+ + H2O (R07837, EC 1.14.13.-). Catalysed by monooxygenase: CHN51_09705, CHN51_09715.
* Benzamide => Benzoate. Benzamide + H2O <=> Benzoate + Ammonia (R05590, EC 3.5.1.4). Catalysed by amidase: CHN51_04615.
* 3-O-Methylgallate => 2-Pyrone-4,6-dicarboxylate. 3-O-Methylgallate + Oxygen <=> 2-Pyrone-4,6-dicarboxylate + Methanol (R04280, EC 1.13.11.8). Catalysed by protocatechuate 4,5-dioxygenase, alpha chain: ligA; protocatechuate 4,5-dioxygenase, beta chain: CHN51_00890.
* 2-Pyrone-4,6-dicarboxylate => (1E)-4-Oxobut-1-ene-1,2,4-tricarboxylate. 2-Pyrone-4,6-dicarboxylate + H2O <=> (1E)-4-Oxobut-1-ene-1,2,4-tricarboxylate (R04277, EC 3.1.1.57). Catalysed by 2-pyrone-4,6-dicarboxylate lactonase: CHN51_00930.
* Gallate => (1E)-4-Oxobut-1-ene-1,2,4-tricarboxylate. Gallate + Oxygen <=> (1E)-4-Oxobut-1-ene-1,2,4-tricarboxylate (R09565, EC 1.13.11.8). Catalysed by protocatechuate 4,5-dioxygenase, alpha chain: ligA; protocatechuate 4,5-dioxygenase, beta chain: CHN51_00890.
* 3-O-Methylgallate => 4-Carboxy-2-hydroxy-6-methoxy-6-oxohexa-2,4-dienoate. 3-O-Methylgallate + Oxygen <=> 4-Carboxy-2-hydroxy-6-methoxy-6-oxohexa-2,4-dienoate (R09272, EC 1.13.11.8). Catalysed by protocatechuate 4,5-dioxygenase, alpha chain: ligA; protocatechuate 4,5-dioxygenase, beta chain: CHN51_00890.
* 2-Hydroxy-2-hydropyrone-4,6-dicarboxylate + NAD+ <=> 2-Pyrone-4,6-dicarboxylate + NADH + H+ (R04278, EC 1.1.1.312). Catalysed by 2-hydroxy-4-carboxymuconate semialdehyde hemiacetal dehydrogenase: CHN51_00885.
* 2-Hydroxy-2-hydropyrone-4,6-dicarboxylate + NADP+ <=> 2-Pyrone-4,6-dicarboxylate + NADPH + H+ (R04279, EC 1.1.1.312). Catalysed by 2-hydroxy-4-carboxymuconate semialdehyde hemiacetal dehydrogenase: CHN51_00885.

## Other genes on the map
* CHN51_00865: p-hydroxycinnamoyl CoA hydratase/lyase [K18383; EC 4.1.2.61]
